Methyl-coenzyme M reduction in Methanothrix soehngenii GP6

Class: One-carbon metabolism. Proteins placed by automatic annotation (unreviewed entries).

Sub-pathway: methane from methyl-coenzyme M
Step 1 of 1: coenzyme-B sulfoethylthiotransferase (EC 2.8.4.1). Genes: mcrA (MCON_0759, F4BXY1), mcrG (MCON_0760, F4BXY2), mcrB (MCON_0762, F4BXY4)
  coenzyme B + methyl-coenzyme M = coenzyme M-coenzyme B heterodisulfide + methane [RHEA:12532]
